A KEGG organism pathway
Organism: Saccharolobus sp. A20 (Prokaryotes > Archaea > Thermoproteota > Saccharolobus)
Genes are placed on KEGG's reference pathway by orthology. The organism may not use every step.

Genes:
- BFU36_05450: DNA primase [K02316; EC 2.7.7.101]
- BFU36_10610: ribonuclease HII [K03470; EC 3.1.26.4]
- BFU36_03245: DNA polymerase I [K02319; EC 2.7.7.7]
- BFU36_05445: hypothetical protein [K02319; EC 2.7.7.7]
- BFU36_13105: DNA polymerase II [K02319; EC 2.7.7.7]
- BFU36_02210: Minichromosome maintenance protein MCM [K10726; EC 5.6.2.3]
- BFU36_01270: DNA primase [K02683; EC 2.7.7.102]
- BFU36_03220: DNA primase [K18882]
- BFU36_01275: DNA polymerase sliding clamp [K04802]
- BFU36_03780: proliferating cell nuclear antigen (pcna) [K04802]
- BFU36_03820: DNA polymerase sliding clamp [K04802]
- rfc (BFU36_02175): replication factor C small subunit [K04801]
- BFU36_02180: replication factor C large subunit [K04800]
- BFU36_05045: flap endonuclease-1 [K04799; EC 3.1.-.-]
- BFU36_05105: ATP-dependent DNA ligase [K10747; EC 6.5.1.1, 6.5.1.6, 6.5.1.7]

The pathway described above: DNA replication - Saccharolobus sp. A20
KEGG pathway sula03030
Class: Genetic Information Processing > Replication and repair

A complex network of interacting proteins and enzymes is required for DNA replication. Generally, DNA replication follows a multistep enzymatic pathway. At the DNA replication fork, a DNA helicase (DnaB or MCM complex) precedes the DNA synthetic machinery and unwinds the duplex parental DNA in cooperation with the SSB or RPA. On the leading strand, replication occurs continuously in a 5 to 3 direction, whereas on the lagging strand, DNA replication occurs discontinuously by synthesis and joining of short Okazaki fragments. In prokaryotes, the leading strand replication apparatus consists of a DNA polymerase (pol III core), a sliding clamp (beta), and a clamp loader (gamma delta complex). The DNA primase (DnaG) is needed to form RNA primers. Normally, during replication of the lagging-strand DNA template, an RNA primer is removed either by an RNase H or by the 5 to 3 exonuclease activity of DNA pol I, and the DNA ligase joins the Okazaki fragments. In eukaryotes, three DNA polymerases (alpha, delta, and epsilon) have been identified. DNA primase forms a permanent complex with DNA polymerase alpha. PCNA and RFC function as a clamp and a clamp loader. FEN 1 and RNase H1 remove the RNA from the Okazaki fragments and DNA ligase I joins the DNA.
